Organism: Setaria viridis
Source: PlantRegMap
Method: promoter motif matches that lie in conserved elements or pass the FunTFBS conservation filter

Targets with a functional binding site (FunTFBS) (21):
Sevir.2G261800, Sevir.3G065500, Sevir.3G118800, Sevir.3G128300, Sevir.3G393700, Sevir.4G052300, Sevir.4G170900, Sevir.5G206400, Sevir.5G225900, Sevir.5G473600, Sevir.6G090300, Sevir.6G204400, Sevir.6G212200, Sevir.6G219800, Sevir.7G154500, Sevir.7G319300, Sevir.8G096600, Sevir.8G252300, Sevir.9G237200, Sevir.9G406100, Sevir.9G528700

Targets with a motif in a conserved element (86):
Sevir.1G110400, Sevir.1G150300, Sevir.1G163600, Sevir.1G164200, Sevir.1G222600, Sevir.1G228300, Sevir.1G250300, Sevir.1G274400, Sevir.1G288400, Sevir.1G311000, Sevir.2G029000, Sevir.2G106800, Sevir.2G191500, Sevir.2G200400, Sevir.2G202000, Sevir.2G203700, Sevir.2G204300, Sevir.2G254700, Sevir.2G268300, Sevir.2G282000, Sevir.2G308800, Sevir.2G323000, Sevir.2G428100, Sevir.3G026300, Sevir.3G080800,
Sevir.3G097000, Sevir.3G098600, Sevir.3G107800, Sevir.3G190500, Sevir.3G191400, Sevir.3G232000, Sevir.3G282400, Sevir.3G334500, Sevir.3G362200, Sevir.3G373900, Sevir.4G247500, Sevir.4G253100, Sevir.5G059000, Sevir.5G128700, Sevir.5G141400, Sevir.5G147200, Sevir.5G197300, Sevir.5G336500, Sevir.5G347200, Sevir.5G361900, Sevir.6G016300, Sevir.6G049700, Sevir.6G061300, Sevir.6G197300, Sevir.6G201800,
Sevir.7G013500, Sevir.7G084000, Sevir.7G196900, Sevir.7G231200, Sevir.7G240900, Sevir.7G248400, Sevir.7G252000, Sevir.7G252900, Sevir.7G276300, Sevir.7G290400, Sevir.7G311100, Sevir.8G036800, Sevir.8G068200, Sevir.9G080800, Sevir.9G080900, Sevir.9G090700, Sevir.9G102600, Sevir.9G104800, Sevir.9G151400, Sevir.9G189600, Sevir.9G192300, Sevir.9G216000, Sevir.9G216300, Sevir.9G285000, Sevir.9G335100,
Sevir.9G346800, Sevir.9G393500, Sevir.9G416200, Sevir.9G467100, Sevir.9G476200, Sevir.9G511300, Sevir.9G514600, Sevir.9G515000, Sevir.9G547000, Sevir.9G559200, Sevir.9G579900

Regulon: Sevir.8G018400 targets
